Molybdopterin biosynthesis in Chitinophaga cymbidii

Class: Cofactor biosynthesis. Proteins placed by automatic annotation (unreviewed entries).

Member: molybdopterin molybdotransferase (EC 2.10.1.1). Genes: moeA (CCY01nite_03400, A0A512REF1), CCY01nite_44960 (A0A512RRE1)
  adenylyl-molybdopterin + molybdate = Mo-molybdopterin + AMP + H(+) [RHEA:35047]
Member: GTP 3',8-cyclase (EC 4.1.99.22). Genes: moaA (CCY01nite_03340, A0A512REL7)
  GTP + AH2 + S-adenosyl-L-methionine = (8S)-3',8-cyclo-7,8-dihydroguanosine 5'-triphosphate + 5'-deoxyadenosine + L-methionine + A + H(+) [RHEA:49576]
Member: cyclic pyranopterin monophosphate synthase (EC 4.6.1.17). Genes: moaC (CCY01nite_03390, A0A512REF5)
  (8S)-3',8-cyclo-7,8-dihydroguanosine 5'-triphosphate = cyclic pyranopterin phosphate + diphosphate [RHEA:49580]
Other members. Genes: moaD (CCY01nite_03360, A0A512REE2)
